Tryptophan metabolism in Bifidobacterium adolescentis ERR1022320
Subsystem of AGORA2 Bifidobacterium adolescentis ERR1022320, a genome-scale metabolic model of Bifidobacterium adolescentis ERR1022320, version 2.01. It holds 6 reactions and 5 genes.

1. anthranilate synthase (ANS), EC 4.1.3.27
   chorismate + L-glutamine → anthranilate + L-glutamate + H+ + Pyruvate  (cytosol)
   Genes: ERR1022320.contigs.RAST.CDS.1911 and ERR1022320.contigs.RAST.CDS.1076

2. anthranilate phosphoribosyltransferase (ANPRT), EC 2.4.2.18
   anthranilate + 5-Phospho-alpha-D-ribose 1-diphosphate → Diphosphate + N-(5-Phospho-D-ribosyl)anthranilate  (cytosol)
   Genes: ERR1022320.contigs.RAST.CDS.1408

3. anthranilate synthase 2 (ANS2), EC 4.1.3.27
   chorismate + Ammonium → anthranilate + H2O + H+ + Pyruvate  (cytosol)
   Genes: ERR1022320.contigs.RAST.CDS.1076 and ERR1022320.contigs.RAST.CDS.1911

4. tryptophan synthase (indoleglycerol phosphate) (TRPS1), EC 4.2.1.20
   C-(3-Indolyl)-glycerol 3-phosphate + L-serine → Glyceraldehyde 3-phosphate + H2O + L-tryptophan  (cytosol)
   Genes: ERR1022320.contigs.RAST.CDS.1077 and ERR1022320.contigs.RAST.CDS.1078

5. (1S,2R)-1-C-(indol-3-yl)glycerol 3-phosphate (TRPS3r), EC 4.2.1.20
   C-(3-Indolyl)-glycerol 3-phosphate ⇌ Glyceraldehyde 3-phosphate + Indole  (cytosol)
   Genes: ERR1022320.contigs.RAST.CDS.1077 and ERR1022320.contigs.RAST.CDS.1078

6. tryptophan synthase (indole) (TRPS2), EC 4.2.1.122, 4.2.1.20
   Indole + L-serine → H2O + L-tryptophan  (cytosol)
   Genes: ERR1022320.contigs.RAST.CDS.1077 and ERR1022320.contigs.RAST.CDS.1078

Genes: ERR1022320.contigs.RAST.CDS.1408, ERR1022320.contigs.RAST.CDS.1911, ERR1022320.contigs.RAST.CDS.1076, ERR1022320.contigs.RAST.CDS.1077, ERR1022320.contigs.RAST.CDS.1078